Photosynthesis > photophosphorylation > cytochrome b6/f complex > component PetD/IV
Secale cereale, MapMan bin assignment (PLAZA 5.0)

Identifier: 1.1.2.4
Parent bin: Photosynthesis > photophosphorylation > cytochrome b6/f complex

Genes assigned to this bin (1):
- GWHGASIY010822
